2682456.3 (emmamglass/ProbioticsAndWomensHealth): Fatty acid biosynthesis
Organism: Veillonella nakazawae
32 reactions and 10 genes.
The model file names no subsystems; reactions are grouped by the subsystem or pathway that their identifiers have in BiGG, VMH, KEGG or MetaCyc, so a group may be only a fragment of its pathway.
Gene identifiers with a prefix, such as bgm:CAL15_20670, appear to be sequence matches in KEGG and can belong to other species.

- Palmitate + ATP + CoA → PPi + AMP + H+ + Palmitoyl-CoA in the cytosol. Acyl-Coenzyme A Ligase (EC 6.2.1.3), encoded by bgm:CAL15_20670 or cdy:F3K33_18190 or vdn:NCTC11831_01286.
- Butyryl-ACP + NAD ⇌ But-2-enoyl-[acyl-carrier protein] + NADH + 2 H+ in the cytosol. 2enoyl-acp reductase (c4:0) (EC 1.3.1.9, 2.3.1.86), encoded by vdn:NCTC11831_01240 or vdn:NCTC11831_01247.
- (R)-3-Hydroxybutanoyl-[acyl-carrier protein] ⇌ H2O + But-2-enoyl-[acyl-carrier protein] in the cytosol. Crotonoyl-[Acyl-Carrier-Protein] Hydratase (EC 4.2.1.58), encoded by vpr:Vpar_0534.
- Myristoyl-ACP + NAD ⇌ (2E)-Tetradecenoyl-[acp] + NADH + 2 H+ in the cytosol. C-acyltransferase(decarboxylating, oxoacyl- and enoyl-reducing) (EC 1.3.1.9, 2.3.1.86), encoded by vdn:NCTC11831_01240 or vdn:NCTC11831_01247.
- HMA ⇌ H2O + (2E)-Tetradecenoyl-[acp] in the cytosol. Fatty-Acid Synthase (EC 2.3.1.85, 2.3.1.86, 4.2.1.59), encoded by vpr:Vpar_0534.
- Dodecanoyl-ACP + NAD ⇌ (2E)-Dodecenoyl-[acp] + NADH + 2 H+ in the cytosol. Trans Dodec-2-Enoyl-[Acp] Reductase (EC 1.3.1.9, 2.3.1.86), encoded by vdn:NCTC11831_01240 or vdn:NCTC11831_01247.
- D-3-Hydroxydodecanoyl-[acp] ⇌ H2O + (2E)-Dodecenoyl-[acp] in the cytosol. Fatty-Acid Synthase (EC 2.3.1.85, 2.3.1.86, 4.2.1.58), encoded by vpr:Vpar_0534.
- hexadecanoyl-acp + NAD ⇌ (2E)-Hexadecenoyl-[acp] + NADH + H+ in the cytosol. 2enoyl-acp reductase (c16:0) (EC 1.3.1.9, 2.3.1.86), encoded by vdn:NCTC11831_01240 or vdn:NCTC11831_01247.
- 2 H+ + R-3-hydroxypalmitoyl-acyl-carrierprotein- ⇌ H2O + (2E)-Hexadecenoyl-[acp] in the cytosol. Fatty-Acid Synthase (EC 2.3.1.85, 2.3.1.86, 4.2.1.61), encoded by vpr:Vpar_0534.
- Octanoyl-ACP + NAD ⇌ (2E)-Octenoyl-[acp] + NADH + H+ in the cytosol. Trans Oct-2-Enoyl-[Acp] Reductase (EC 1.3.1.9, 2.3.1.86), encoded by vdn:NCTC11831_01240 or vdn:NCTC11831_01247.
- (R)-3-Hydroxyoctanoyl-[acyl-carrier protein] ⇌ H2O + (2E)-Octenoyl-[acp] in the cytosol. Fatty-Acid Synthase (EC 2.3.1.85, 2.3.1.86, 4.2.1.58), encoded by vpr:Vpar_0534.
- Decanoyl-ACP + NAD ⇌ (2E)-Decenoyl-[acp] + NADH + 2 H+ in the cytosol. 2enoyl-acp reductase (c10:0) (EC 1.3.1.9, 2.3.1.86), encoded by vdn:NCTC11831_01240 or vdn:NCTC11831_01247.
- (2E)-Decenoyl-[acp] ⇌ cis-3-Decenoyl-[acyl-carrier protein] in the cytosol. decenoyl-[acyl-carrier-protein] delta2-trans-delta3-cis-isomerase (EC 5.3.3.14), encoded by vdn:NCTC11831_01555.
- (R)-3-Hydroxydecanoyl-[acyl-carrier protein] ⇌ H2O + H+ + (2E)-Decenoyl-[acp] in the cytosol. Fatty-Acid Synthase (EC 2.3.1.85, 2.3.1.86, 4.2.1.58), encoded by vpr:Vpar_0534.
- Hexanoyl-ACP + NAD ⇌ (2E)-Hexenoyl-[acp] + NADH + H+ in the cytosol. Trans Hex-2-Enoyl-[Acp]-Reductase (EC 1.3.1.9, 2.3.1.86), encoded by vdn:NCTC11831_01240 or vdn:NCTC11831_01247.
- D-3-Hydroxyhexanoyl-[acp] ⇌ H2O + (2E)-Hexenoyl-[acp] in the cytosol. Fatty-Acid Synthase (EC 2.3.1.85, 2.3.1.86, 4.2.1.58), encoded by vpr:Vpar_0534.
- R-3-hydroxypalmitoyl-acyl-carrierprotein- + NADP + 2 H+ ⇌ 3-oxohexadecanoyl-acp + NADPH in the cytosol. (3R)-3-Hydroxypalmitoyl-[acyl-carrier-protein]:NADP+ oxidoreductase (EC 1.1.1.100, 2.3.1.85, 2.3.1.86), encoded by vdn:NCTC11831_01238.
- Myristoyl-ACP + Malonyl-acyl-carrierprotein- ⇌ CO2 + 3-oxohexadecanoyl-acp + ACP in the cytosol. 3-oxoacyl-[acyl-carrier-protein] synthase (EC 2.3.1.179, 2.3.1.180, 2.3.1.41), encoded by vdn:NCTC11831_01235.
- Malonyl-acyl-carrierprotein- + Butyryl-ACP ⇌ CO2 + 3-Oxohexanoyl-[acp] + ACP in the cytosol. 3-oxo-hexanoyl-[acyl-carrier protein] synthase (EC 2.3.1.179, 2.3.1.180, 2.3.1.41), encoded by vdn:NCTC11831_01235.
- D-3-Hydroxyhexanoyl-[acp] + NADP ⇌ 3-Oxohexanoyl-[acp] + NADPH in the cytosol. 3-Hydroxyhexanoyl-[Acyl-Carrier Protein] Reductase (EC 1.1.1.100, 2.3.1.85, 2.3.1.86), encoded by vdn:NCTC11831_01238.
- Octanoyl-ACP + Malonyl-acyl-carrierprotein- ⇌ CO2 + 3-oxodecanoyl-acp + ACP in the cytosol. 3-oxo-decanoyl-[acyl-carrier protein] synthase (EC 2.3.1.179, 2.3.1.180, 2.3.1.41), encoded by vdn:NCTC11831_01235.
- (R)-3-Hydroxydecanoyl-[acyl-carrier protein] + NADP ⇌ 3-oxodecanoyl-acp + NADPH + H+ in the cytosol. (3R)-3-Hydroxydecanoyl-[acyl-carrier-protein]:NADP+ oxidoreductase (EC 1.1.1.100, 2.3.1.85, 2.3.1.86), encoded by vdn:NCTC11831_01238.
- Dodecanoyl-ACP + Malonyl-acyl-carrierprotein- ⇌ CO2 + 3-oxotetradecanoyl-acp + ACP in the cytosol. Beta-Ketoacyl-Acp Synthetase (EC 2.3.1.179, 2.3.1.180, 2.3.1.41), encoded by vdn:NCTC11831_01235.
- HMA + NADP ⇌ 3-oxotetradecanoyl-acp + NADPH in the cytosol. 3-Oxo-Meristoyl-[Acyl-Carrier Protein] Reductase (EC 1.1.1.100, 2.3.1.85, 2.3.1.86), encoded by vdn:NCTC11831_01238.
- H+ + Hexanoyl-ACP + Malonyl-acyl-carrierprotein- ⇌ CO2 + 3-oxooctanoyl-acp + ACP in the cytosol. 3-oxo-octanoyl-[acyl-carrier protein] synthase (EC 2.3.1.179, 2.3.1.180, 2.3.1.41), encoded by vdn:NCTC11831_01235.
- (R)-3-Hydroxyoctanoyl-[acyl-carrier protein] + NADP ⇌ 3-oxooctanoyl-acp + NADPH + H+ in the cytosol. (3R)-3-Hydroxyoctanoyl-[acyl-carrier-protein]:NADP+ oxidoreductase (EC 1.1.1.100, 2.3.1.85, 2.3.1.86), encoded by vdn:NCTC11831_01238.
- Acetyl-ACP + Malonyl-acyl-carrierprotein- ⇌ CO2 + Acetoacetyl-ACP + ACP in the cytosol. Acetoacetyl-[Acyl-Carrier Protein] Synthase (EC 2.3.1.179, 2.3.1.180, 2.3.1.41), encoded by vdn:NCTC11831_01235.
- (R)-3-Hydroxybutanoyl-[acyl-carrier protein] + NADP ⇌ Acetoacetyl-ACP + NADPH in the cytosol. (3R)-3-Hydroxybutanoyl-[acyl-carrier protein]:NADP+ oxidoreductase (EC 1.1.1.100, 2.3.1.85, 2.3.1.86), encoded by vdn:NCTC11831_01238.
- Decanoyl-ACP + Malonyl-acyl-carrierprotein- ⇌ CO2 + 3-oxododecanoyl-acp + ACP in the cytosol. 3-oxo-dodecanoyl-[acyl-carrier protein] synthase (EC 2.3.1.179, 2.3.1.180, 2.3.1.41), encoded by vdn:NCTC11831_01235.
- D-3-Hydroxydodecanoyl-[acp] + NADP ⇌ 3-oxododecanoyl-acp + NADPH in the cytosol. 3-Oxo-Dodecanoyl-[Acyl-Carrier Protein] Reductase (EC 1.1.1.100, 2.3.1.85, 2.3.1.86), encoded by vdn:NCTC11831_01238.
- H+ + hexadecanoyl-acp + Malonyl-acyl-carrierprotein- ⇌ 3-Oxostearoyl-[acp] + CO2 + ACP in the cytosol. 3-Oxoacyl-[Acyl-Carrier-Protein] Synthase Homolog (EC 2.3.1.-, 2.3.1.179, 2.3.1.41), encoded by vdn:NCTC11831_01235.
- Malonyl-CoA + H+ + ACP ⇌ CoA + Malonyl-acyl-carrierprotein- in the cytosol. FabD (EC 2.3.1.39, 2.3.1.85, 2.3.1.86), encoded by vdn:NCTC11831_01239.